FMN biosynthesis in Pollutimonas nitritireducens

Class: Cofactor biosynthesis. Proteins placed by automatic annotation (unreviewed entries).

Sub-pathway: FMN from riboflavin (ATP route)
Step 1 of 1: riboflavin kinase (EC 2.7.1.26); FAD synthase (EC 2.7.7.2). Genes: CR155_11965 (A0A2N4UEV1)
  riboflavin + ATP = FMN + ADP + H(+) [RHEA:14357]
  FMN + ATP + H(+) = FAD + diphosphate [RHEA:17237]
